Type II secretion/Type IV pili in Chondromyces crocatus Cm c5

Genome GCF_001189295.1 (Myxococcota); 19 of 27 orthologous groups present.

- FimT, Type IV pilus assembly protein FimT or FimU (COG4970): CMC5_RS04080 (WP_050429185.1, 236 aa), CMC5_RS46965 (WP_281180872.1, 196 aa)
- GspC, Type II secretion system/type IV pili GspC/PulC/PilP protein, contains PDZ domain (COG3031): CMC5_RS04115 (WP_050429191.1, 320 aa), CMC5_RS17720 (WP_050431539.1, 197 aa)
- GspD, Type II/type III secretion systems/type IV pilus secretin GspD/PulD/PilQ/YscC/InvG/EscC/HrcC,GspD/ SctC family (COG1450): CMC5_RS04105 (WP_050429189.1, 857 aa)
- GspE, Type II secretion system/type IV pilus assembly ATPase GspE/PulE/PilB (COG2804): CMC5_RS04100 (WP_050429188.1, 591 aa), CMC5_RS19370 (WP_063796309.1, 452 aa), CMC5_RS22055 (WP_050432267.1, 392 aa), CMC5_RS25110 (WP_169796651.1, 454 aa), CMC5_RS27665 (WP_050433220.1, 917 aa), CMC5_RS29000 (WP_050433436.1, 565 aa)
- GspF, Type II secretion system/type IV pilus membrane platform protein GspF/PulF/PilC (COG1459): CMC5_RS04095 (WP_050429187.1, 408 aa), CMC5_RS12275 (WP_050430582.1, 405 aa)
- GspL, Type II secretion system/type IV pilus alignment protein GspL/PulL/PilM (COG4972): CMC5_RS04060 (WP_050429183.1, 502 aa), CMC5_RS12425 (WP_050430607.1, 353 aa)
- GspM, Type II secretion system/type IV pilus alignment protein GspM/PulM/PilN (COG3166): CMC5_RS12430 (WP_050430608.1, 213 aa)
- GspO, Type II secretion system/type IV prepilin peptidase GspO/PulO/PilD (COG1989): CMC5_RS01695 (WP_050428779.1, 321 aa)
- GspO, Type II secretion system/type IV prepilin peptidase GspO/PulO/PilD (COG2165): CMC5_RS04075 (WP_063796205.1, 241 aa), CMC5_RS04085 (WP_050435703.1, 146 aa), CMC5_RS25680 (WP_050432886.1, 199 aa), CMC5_RS25685 (WP_050432887.1, 204 aa)
- ComE, Type II secretion system/DNA uptake membrane channel ComE/HofQ (COG4796): CMC5_RS12445 (WP_245678415.1, 755 aa)
- PulJ, Type II secretion system protein PulJ/XcpW (COG4795): CMC5_RS04070 (WP_063796204.1, 307 aa)
- PilO, Type II secretion system/type IV pilus alignment protein PilO (COG3167): CMC5_RS12435 (WP_050430609.1, 219 aa)
- FimV, Type IV pilus assembly protein FimV (COG3170): CMC5_RS05255 (WP_245678304.1, 1755 aa), CMC5_RS35475 (WP_050434551.1, 912 aa)
- PilE, Type IV pilus minor pilin/pseudopilin PilE (COG4968): CMC5_RS25675 (WP_050436134.1, 196 aa), CMC5_RS33305 (WP_156339049.1, 219 aa)
- PilF, Type IV pilus assembly pilotin PilF, contains TPR repeats (COG3063): CMC5_RS03490 (WP_050429082.1, 375 aa), CMC5_RS06035 (WP_082362273.1, 282 aa), CMC5_RS08605 (WP_050435792.1, 1295 aa), CMC5_RS11170 (WP_050430388.1, 166 aa), CMC5_RS18010 (WP_050431585.1, 895 aa), CMC5_RS22540 (WP_050432351.1, 244 aa), CMC5_RS22565 (WP_050432355.1, 341 aa), CMC5_RS24835 (WP_050432754.1, 394 aa), CMC5_RS28685 (WP_245677793.1, 305 aa), CMC5_RS32005 (WP_245677873.1, 334 aa), CMC5_RS34160 (WP_050434324.1, 4045 aa), CMC5_RS35320 (WP_050434526.1, 1123 aa), CMC5_RS36630 (WP_218920148.1, 581 aa), CMC5_RS37500 (WP_082363150.1, 472 aa), CMC5_RS40325 (WP_050435393.1, 462 aa), CMC5_RS48580 (WP_156338737.1, 391 aa)
- PilT, Type IV pilus retraction ATPase PilT/PilU (COG2805): CMC5_RS25555 (WP_050432867.1, 350 aa), CMC5_RS29005 (WP_050433437.1, 384 aa), CMC5_RS44605 (WP_156338647.1, 752 aa)
- PilV, Type IV pilus minor pilin/pseudopilin PilV (COG4967): CMC5_RS46960 (WP_169796405.1, 196 aa)
- PilW, Type IV pilus minor pilin/pseudopilin PilW (COG4966): CMC5_RS17365 (WP_082362560.1, 454 aa)
- PilY1, Type IV pilus tip-associated adhesin PilY1 (COG3419): CMC5_RS17355 (WP_050431480.1, 1190 aa), CMC5_RS40390 (WP_050435403.1, 1180 aa)
Not found in this genome: EpsS (COG6003), GspN (COG6001), GspS (COG6002), PilA (COG4969), PilJ (COG6004), PilX (COG4726), PilX2 (COG6006), PilY2 (COG6005)
